Organism: Stygiolobus caldivivus. Proteins placed by automatic annotation (unreviewed entries).

Sub-pathway: L-seryl-tRNA(Sec) from L-serine and tRNA(Sec)
Step 1 of 1: serine--tRNA ligase (EC 6.1.1.11). Genes: serS (KN1_26650, A0A8D5ZGY5)
  tRNA(Sec) + L-serine + ATP = L-seryl-tRNA(Sec) + AMP + diphosphate + H(+) [RHEA:42580]
  tRNA(Ser) + L-serine + ATP = L-seryl-tRNA(Ser) + AMP + diphosphate + H(+) [RHEA:12292]

Pathway: selenocysteinyl-tRNA(Sec) biosynthesis (aminoacyl-trna biosynthesis) in Stygiolobus caldivivus.
